Path2Models BMID000000141562: Biosynthesis of type II polyketide products
Organism: Burkholderia sp. (strain CCGE1003)
1 reaction and 9 genes.
The model assigns no subsystems; reactions are grouped by the KEGG pathway of their KEGG reaction, so a group may be only a fragment of its pathway. Arrows are two-way because the pipeline did not curate directions.

- 2 H(+) + NADH(2-) + flavin mononucleotide <=> FMNH2 + NAD(+) in the intracellular. FMNH2:NAD+ oxidoreductase (EC 1.5.1.-, 1.5.1.29, 1.5.1.39, 1.5.1.41, 1.5.1.42), encoded by BC1003_5513 or MetaCyc_GBXV_3979_MONOMER or MetaCyc_GBXV_4083_MONOMER or MetaCyc_GBXV_4540_MONOMER or MetaCyc_GBXV_4910_MONOMER or MetaCyc_GBXV_5964_MONOMER or MetaCyc_GBXV_686_MONOMER or MetaCyc_GBXV_1105_MONOMER or MetaCyc_GBXV_3548_MONOMER. KEGG R05705.